Pathway: Citrate cycle (TCA cycle) - Nocardioides daphniae
KEGG pathway ndp00020
Organism: Nocardioides daphniae (Prokaryotes > Bacteria > Actinomycetota > Nocardioides)
Derived from the reference map by orthology, which does not show that the pathway is active here.
Class: Metabolism > Carbohydrate metabolism

Pyruvate oxidation, pyruvate => acetyl-CoA (module M00307, complete in this genome)
Step 1: Pyruvate + Thiamin diphosphate => 2-(alpha-Hydroxyethyl)thiamine diphosphate. Pyruvate + Thiamin diphosphate <=> 2-(alpha-Hydroxyethyl)thiamine diphosphate + CO2 (R00014, EC 1.2.4.1). Catalysed by pyruvate dehydrogenase E1 component: E2C04_10750, aceE (E2C04_11340).
Step 2: 2-(alpha-Hydroxyethyl)thiamine diphosphate + Enzyme N6-(lipoyl)lysine <=> [Dihydrolipoyllysine-residue acetyltransferase] S-acetyldihydrolipoyllysine + Thiamin diphosphate (R03270, EC 1.2.4.1). Catalysed by pyruvate dehydrogenase E1 component: E2C04_10750, aceE.
Step 3: [Dihydrolipoyllysine-residue acetyltransferase] S-acetyldihydrolipoyllysine <=> Acetyl-CoA + Enzyme N6-(dihydrolipoyl)lysine. Acetyl-CoA + Enzyme N6-(dihydrolipoyl)lysine <=> CoA + [Dihydrolipoyllysine-residue acetyltransferase] S-acetyldihydrolipoyllysine (R02569, EC 2.3.1.12). Catalysed by pyruvate dehydrogenase E2 component (dihydrolipoyllysine-residue acetyltransferase): sucB (E2C04_10420).
  Alternative to steps 1-3: Pyruvate => Acetyl-CoA. Pyruvate + CoA + NAD+ <=> Acetyl-CoA + CO2 + NADH + H+ (R00209, EC 1.2.1.104). Catalysed by pyruvate dehydrogenase E1 component: E2C04_10750, aceE; dihydrolipoyl dehydrogenase: lpdA (E2C04_13105); pyruvate dehydrogenase E2 component (dihydrolipoyllysine-residue acetyltransferase): sucB. Alternatively: 2 Reduced ferredoxin + Acetyl-CoA + CO2 + 2 H+ <=> 2 Oxidized ferredoxin + Pyruvate + CoA (R01196, EC 1.2.7.11). Catalysed by 2-oxoglutarate/2-oxoacid ferredoxin oxidoreductase subunit beta: E2C04_02970, E2C04_15400.
Step 4: Enzyme N6-(dihydrolipoyl)lysine <=> Enzyme N6-(lipoyl)lysine. Enzyme N6-(dihydrolipoyl)lysine + NAD+ <=> Enzyme N6-(lipoyl)lysine + NADH + H+ (R07618, EC 1.8.1.4). Catalysed by dihydrolipoyl dehydrogenase: lpdA.

Citrate cycle (TCA cycle, Krebs cycle) (module M00009, partly present)
Step 1: Acetyl-CoA + Oxaloacetate <=> Citrate. Citrate + CoA <=> Acetyl-CoA + H2O + Oxaloacetate (R00351, EC 2.3.3.1). Catalysed by citrate synthase: E2C04_15075.
Step 2: Citrate <=> Isocitrate. Citrate <=> cis-Aconitate + H2O (R01325, EC 4.2.1.3). Catalysed by aconitate hydratase: E2C04_07540. Then: Isocitrate <=> cis-Aconitate + H2O (R01900, EC 4.2.1.3). Catalysed by aconitate hydratase: E2C04_07540. Alternatively: Citrate <=> Isocitrate (R01324, EC 4.2.1.3). Catalysed by aconitate hydratase: E2C04_07540.
Step 3: Isocitrate => 2-Oxoglutarate. Reaction R01899 then R00268 or R00267 or R00709. No gene is listed for this step.
Step 4: 2-Oxoglutarate + Enzyme N6-(lipoyl)lysine => [Dihydrolipoyllysine-residue succinyltransferase] S-succinyldihydrolipoyllysine. Reaction R00621 then R03316 or R01700. No gene is listed for this step.
Step 5: [Dihydrolipoyllysine-residue succinyltransferase] S-succinyldihydrolipoyllysine <=> Succinyl-CoA + Enzyme N6-(dihydrolipoyl)lysine. Reaction R02570. No gene is listed for this step.
Step 6: Enzyme N6-(dihydrolipoyl)lysine <=> Enzyme N6-(lipoyl)lysine. Reaction R07618 (lpdA), as in step 4 of module M00307.
  Alternative to steps 4-5: 2-Oxoglutarate <=> Succinyl-CoA. 2 Reduced ferredoxin + Succinyl-CoA + CO2 + 2 H+ <=> 2 Oxidized ferredoxin + 2-Oxoglutarate + CoA (R01197, EC 1.2.7.11, 1.2.7.3). Catalysed by 2-oxoglutarate/2-oxoacid ferredoxin oxidoreductase subunit beta: E2C04_02970, E2C04_15400.
Step 7: Succinyl-CoA <=> Succinate. ATP + Succinate + CoA <=> ADP + Orthophosphate + Succinyl-CoA (R00405, EC 6.2.1.5). Catalysed by succinyl-CoA synthetase alpha subunit: sucD (E2C04_13480); succinyl-CoA synthetase beta subunit: sucC (E2C04_13485). Alternatively: Succinyl-CoA + Acetate <=> Acetyl-CoA + Succinate (R10343, EC 2.8.3.18). Catalysed by succinyl-CoA:acetate CoA-transferase: E2C04_16375.
Step 8: Succinate <=> Fumarate. Quinone + Succinate <=> Hydroquinone + Fumarate (R02164, EC 1.3.5.1). Catalysed by succinate dehydrogenase iron-sulfur subunit: E2C04_13405; succinate dehydrogenase cytochrome b subunit: E2C04_13395.
Step 9: Fumarate <=> (S)-Malate. Reaction R01082. No gene is listed for this step.
Step 10: (S)-Malate => Oxaloacetate. (S)-Malate + NAD+ <=> Oxaloacetate + NADH + H+ (R00342, EC 1.1.1.37). Catalysed by malate dehydrogenase: E2C04_13445. Alternatively: (S)-Malate + Quinone <=> Oxaloacetate + Hydroquinone (R00361, EC 1.1.5.4). Catalysed by malate dehydrogenase (quinone): mqo (E2C04_11150).

Further reactions
  Pyruvate => Oxaloacetate. ATP + Pyruvate + HCO3- <=> ADP + Orthophosphate + Oxaloacetate (R00344, EC 6.4.1.1). Catalysed by pyruvate carboxylase: E2C04_15985.

Modules complete in this genome
  Pyruvate oxidation, pyruvate => acetyl-CoA (M00307)
